Organism: Ruegeria pomeroyi DSS-3. Proteins placed by automatic annotation (unreviewed entries).

Sub-pathway: glutaryl-CoA from L-lysine
Step 6 of 6: dihydrolipoyllysine-residue succinyltransferase (EC 2.3.1.61). Genes: sucB (SPO0343, Q5LXC8)
  N(6)-[(R)-dihydrolipoyl]-L-lysyl-[protein] + succinyl-CoA = N(6)-[(R)-S(8)-succinyldihydrolipoyl]-L-lysyl-[protein] + CoA [RHEA:15213]

Pathway: L-lysine degradation via saccharopine pathway (amino-acid degradation) in Ruegeria pomeroyi DSS-3.
